Organism: Pseudodesulfovibrio profundus. Proteins placed by automatic annotation (unreviewed entries).

Other members. Genes: gpt (DPRO_0270, A0A2C8F5R0)

Pathway: GMP biosynthesis via salvage pathway (purine metabolism) in Pseudodesulfovibrio profundus.
